Pentose phosphate pathway in Cupriavidus nantongensis

Class: Carbohydrate degradation. Proteins placed by automatic annotation (unreviewed entries).

Sub-pathway: D-ribose 5-phosphate from D-ribulose 5-phosphate (non-oxidative stage)
Step 1 of 1: ribose-5-phosphate isomerase (EC 5.3.1.6). Genes: rpiA (A2G96_15165, A0A142JLL5)
  aldehydo-D-ribose 5-phosphate = D-ribulose 5-phosphate [RHEA:14657]

Sub-pathway: D-glyceraldehyde 3-phosphate and beta-D-fructose 6-phosphate from D-ribose 5-phosphate and D-xylulose 5-phosphate (non-oxidative stage)
Step 2 of 3: transaldolase (EC 2.2.1.2). Genes: tal (A2G96_15170, A0A142JLL6)
  D-sedoheptulose 7-phosphate + D-glyceraldehyde 3-phosphate = D-erythrose 4-phosphate + beta-D-fructose 6-phosphate [RHEA:17053]

Sub-pathway: D-ribulose 5-phosphate from D-glucose 6-phosphate (oxidative stage)
Step 1 of 3: glucose-6-phosphate dehydrogenase (NADP(+)) (EC 1.1.1.49); glucose-6-phosphate dehydrogenase [NAD(P)(+)] (EC 1.1.1.363). Genes: zwf (A2G96_02680, A0A142JF73), zwf (A2G96_31045, A0A142JVP8)
  D-glucose 6-phosphate + NADP(+) = 6-phospho-D-glucono-1,5-lactone + NADPH + H(+) [RHEA:15841]
Step 2 of 3: 6-phosphogluconolactonase (EC 3.1.1.31). Genes: pgl (A2G96_30250, A0A142JVA1), pgl (A2G96_31040, A0A142JVP7)
  6-phospho-D-glucono-1,5-lactone + H2O = 6-phospho-D-gluconate + H(+) [RHEA:12556]
